Pectin degradation in Phytophthora kernoviae

Class: Glycan metabolism. Proteins placed by automatic annotation (unreviewed entries).

Sub-pathway: 2-dehydro-3-deoxy-D-gluconate from pectin
Step 1 of 5: pectinesterase (EC 3.1.1.11). Genes: BBO99_00009552 (A0A3R7JCT8), BBO99_00009677 (A0A421GC60), BBO99_00009553 (A0A421GCG4)
  [(1->4)-alpha-D-galacturonosyl methyl ester](n) + n H2O = [(1->4)-alpha-D-galacturonosyl](n) + n methanol + n H(+) [RHEA:22380]
